Organism: Mus musculus
Source: Rat Genome Database disease ontology annotations
Evidence codes: ISO sequence orthology

Genes annotated directly (1):
- Phactr1 (phosphatase and actin regulator 1): ISO from OMIM; ISO from ClinVar PMID:25741868

Disease: developmental and epileptic encephalopathy 70
A developmental and epileptic encephalopathy characterized by onset in the first months of life of of epileptic spasms or seizures, hypsarrhythmia on EEG, severely delayed psychomotor development with impaired or absent walking and language skills, and moderate to severe intellectual impairment that has material basis in heterozygous mutation in the PHACTR1 gene on chromosome 6p24.1.
Identifier: DOID:0112206
Synonyms: DEE70; early infantile epileptic encephalopathy 70; EIEE70; PHACTR1-related condition
Parent terms: is a early infantile epileptic encephalopathy; is a autosomal dominant disease; is a developmental and epileptic encephalopathy
